MapMan bin: Protein translocation > chloroplast > thylakoid membrane Tat translocation system
Species: Phyllostachys edulis
Database: MapMan bin assignment (PLAZA 5.0)
Identifier: 23.1.6
Parent bin: Protein translocation > chloroplast
Child terms with annotated genes: Protein translocation > chloroplast > thylakoid membrane Tat translocation system > component cpTatC (2); Protein translocation > chloroplast > thylakoid membrane Tat translocation system > component HCF106 (1)

Protein translocation > chloroplast > thylakoid membrane Tat translocation system > component cpTatC (2):
- PH02Gene47750
- PH02Gene42971

Protein translocation > chloroplast > thylakoid membrane Tat translocation system > component HCF106 (1):
PH02Gene04369
